Glycerophospholipid metabolism in Desulfuribacillus alkaliarsenatis

Class: Membrane lipid metabolism. Proteins placed by automatic annotation (unreviewed entries).

Member: glycerol-3-phosphate dehydrogenase [NAD(P)(+)] (EC 1.1.1.94); glycerol-3-phosphate dehydrogenase (NAD(+)) (EC 1.1.1.8). Genes: gpsA (BHF68_09750, A0A1E5FZL5)
  sn-glycerol 3-phosphate + NAD(+) = dihydroxyacetone phosphate + NADH + H(+) [RHEA:11092]
  sn-glycerol 3-phosphate + NADP(+) = dihydroxyacetone phosphate + NADPH + H(+) [RHEA:11096]
